L-glutamate biosynthesis via GLT pathway in Filobasidium floriforme

Class: Amino-acid biosynthesis. Proteins placed by automatic annotation (unreviewed entries).

Sub-pathway: L-glutamate from 2-oxoglutarate and L-glutamine (NAD(+) route)
Step 1 of 1: glutamate synthase (NADH) (EC 1.4.1.14). Genes: FFLO_01520 (A0A8K0NQ08)
  2 L-glutamate + NAD(+) = L-glutamine + 2-oxoglutarate + NADH + H(+) [RHEA:13753]
